L-leucine biosynthesis in Rivibacter subsaxonicus

Class: Amino-acid biosynthesis. Proteins placed by automatic annotation (unreviewed entries).

Sub-pathway: L-leucine from 3-methyl-2-oxobutanoate
Step 1 of 4: 2-isopropylmalate synthase (EC 2.3.3.13). Genes: leuA (EV670_1124, A0A4Q7W1H6)
  3-methyl-2-oxobutanoate + acetyl-CoA + H2O = (2S)-2-isopropylmalate + CoA + H(+) [RHEA:21524]
Step 2 of 4: 3-isopropylmalate dehydratase (EC 4.2.1.33). Genes: leuD (EV670_2525, A0A4Q7VP42), leuC (EV670_2523, A0A4Q7VPJ6)
  (2R,3S)-3-isopropylmalate = (2S)-2-isopropylmalate [RHEA:32287]
Step 3 of 4: 3-isopropylmalate dehydrogenase (EC 1.1.1.85). Genes: leuB (EV670_2527, A0A4Q7VP01)
  (2R,3S)-3-isopropylmalate + NAD(+) = 4-methyl-2-oxopentanoate + CO2 + NADH [RHEA:32271]
Step 4 of 4: branched-chain-amino-acid transaminase (EC 2.6.1.42). Genes: ilvE (EV670_1866, A0A4Q7VWT7)
  L-isoleucine + 2-oxoglutarate = (S)-3-methyl-2-oxopentanoate + L-glutamate [RHEA:24801]
  L-valine + 2-oxoglutarate = 3-methyl-2-oxobutanoate + L-glutamate [RHEA:24813]
  L-leucine + 2-oxoglutarate = 4-methyl-2-oxopentanoate + L-glutamate [RHEA:18321]
